pAo_NRRL_3488 (panAsp-GEM): Alanine/aspartate and asparagine metabolism
Organism: Aspergillus oryzae
26 reactions and 26 genes.

reaction | equation | compartment | EC | gene rule | PMID
r552: Aspartate transaminase | L-glutamate + oxaloacetate ⇌ 2-oxoglutarate + L-aspartate | mitochondrion | 2.6.1.1 | cluster_4293 or cluster_9004 or cluster_9614 | -
r559: Alanine aminotransferase | L-glutamate + pyruvate ⇌ 2-oxoglutarate + L-alanine | mitochondrion | 2.6.1.2 | cluster_6685 | -
r586: Aspartyl-tRNA synthetase | L-aspartate + ATP + transfer RNA → AMP + L-aspartyl-tRNA(Asp) + diphosphate | mitochondrion | 6.1.1.12 | cluster_2540 | -
r560: Cysteine desulfurase | L-cysteine + cysteine-[enzyme] → L-alanine + S-sulfanylcysteine-[enzyme] | mitochondrion | 2.8.1.7 | cluster_7844 | -
r561: D-aspartate oxidase | D-aspartate + H2O + oxygen → hydrogen peroxide + NH3 + oxaloacetate | cytoplasm | 1.4.3.1 | cluster_4417 | -
r555: Aspartate transaminase | L-glutamate + oxaloacetate ⇌ 2-oxoglutarate + L-aspartate | cytoplasm | 2.6.1.1 | cluster_10007 or cluster_5432 or cluster_9614 | -
r558: Alanine aminotransferase | L-glutamate + pyruvate ⇌ 2-oxoglutarate + L-alanine | cytoplasm | 2.6.1.2 | cluster_6685 | -
r584: Alanyl-tRNA synthetase | L-alanine + ATP + transfer RNA → AMP + L-alanyl-tRNA(Ala) + diphosphate | cytoplasm | 6.1.1.7 | cluster_2212 | -
r591: Alanine racemase | D-alanine ⇌ L-alanine | cytoplasm | 5.1.1.1 | - | -
r564: Asparagine synthase (glutamine-hydrolysing) | L-aspartate + ATP + L-glutamine + H2O → AMP + L-asparagine + L-glutamate + diphosphate | cytoplasm | 6.3.5.4 | cluster_4606 or cluster_5089 or cluster_979 | -
r562: Asparaginase | L-asparagine + H2O → L-aspartate + NH3 | cytoplasm | 3.5.1.1 | cluster_11250 or cluster_6603 | -
r567: Asparagine synthetase | L-aspartate + ATP + NH3 → AMP + L-asparagine + diphosphate | cytoplasm | 6.3.1.1 | cluster_6088 | -
r590: Asparaginyl-tRNA synthetase | L-asparagine + ATP + transfer RNA → AMP + L-asparaginyl-tRNA(Asn) + diphosphate | cytoplasm | 6.1.1.22 | cluster_3532 | -
r569: Aspartokinase | L-aspartate + ATP → ADP + 4-phospho-L-aspartate | cytoplasm | 2.7.2.4 | cluster_7641 | -
r568: Aspartate-semialdehyde dehydrogenase | 4-phospho-L-aspartate + NADPH → L-aspartate 4-semialdehyde + phosphate + NADP(+) | cytoplasm | 1.2.1.11 | cluster_6033 | -
r582: L-amino-acid oxidase | L-aspartate + H2O + oxygen → hydrogen peroxide + NH3 + oxaloacetate | cytoplasm | 1.4.3.2 | cluster_2305 or cluster_8905 | -
r585: Aspartyl-tRNA synthetase | L-aspartate + ATP + transfer RNA → AMP + L-aspartyl-tRNA(Asp) + diphosphate | cytoplasm | 6.1.1.12 | cluster_2540 or cluster_4800 or cluster_929 | -
r570: Carnitine O-acyltransferase | lauroyl-CoA + carnitine ⇌ dodecanoyl-carnitine + CoA | cytoplasm | 2.3.1.7 | cluster_2587 | -
r571: Carnitine O-acyltransferase | lauroyl-CoA + carnitine ⇌ dodecanoyl-carnitine + CoA | mitochondrion | 2.3.1.7 | cluster_1659 or cluster_2587 | -
r573: Carnitine O-acyltransferase | myristoyl-CoA + carnitine + hydrogen ⇌ myristoyl-carnitine + CoA | cytoplasm | 2.3.1.7 | cluster_2587 | -
r574: Carnitine O-acyltransferase | myristoyl-CoA + carnitine + H(+) ⇌ myristoyl-carnitine + CoA | mitochondrion | 2.3.1.7 | cluster_1659 or cluster_2587 | -
r576: Carnitine O-acyltransferase | palmitoyl-CoA + carnitine + hydrogen ⇌ palmitoyl-carnitine + CoA | cytoplasm | 2.3.1.7 | cluster_2587 | -
r577: Carnitine O-acyltransferase | palmitoyl-CoA + carnitine + H(+) ⇌ palmitoyl-carnitine + CoA | mitochondrion | 2.3.1.7 | cluster_1659 or cluster_2587 | -
r579: Carnitine O-acyltransferase | stearoyl-CoA + carnitine + hydrogen ⇌ stearoyl-carnitine + CoA | cytoplasm | 2.3.1.7 | cluster_2587 | -
r580: Carnitine O-acyltransferase | stearoyl-CoA + carnitine + H(+) ⇌ stearoyl-carnitine + CoA | mitochondrion | 2.3.1.7 | cluster_1659 or cluster_2587 | -
r589: Asparaginyl-tRNA synthetase | L-asparagine + ATP + transfer RNA → AMP + L-asparaginyl-tRNA(Asn) + diphosphate | mitochondrion | 6.1.1.22 | cluster_43 | -

Genes: cluster_4293, cluster_9004, cluster_9614, cluster_10007, cluster_5432, cluster_6685, cluster_7844, cluster_4417, cluster_11250, cluster_6603, cluster_4606, cluster_5089, cluster_979, cluster_6088, cluster_6033, cluster_7641, cluster_2587, cluster_1659, cluster_2305, cluster_8905, cluster_2212, cluster_2540, cluster_4800, cluster_929, cluster_43, cluster_3532